Organism: Thiospirillum jenense. Proteins placed by automatic annotation (unreviewed entries).

Member: 4-hydroxybenzoate polyprenyltransferase (EC 2.5.1.39). Genes: ubiA (HUK38_03865, A0A839HDW5)
  all-trans-octaprenyl diphosphate + 4-hydroxybenzoate = 4-hydroxy-3-(all-trans-octaprenyl)benzoate + diphosphate [RHEA:27782]
Member: 2-methoxy-6-polyprenyl-1,4-benzoquinol methylase (EC 2.1.1.201); demethylmenaquinone methyltransferase (EC 2.1.1.163). Genes: ubiE (HUK38_04315, A0A839H945)
  a 2-methoxy-6-(all-trans-polyprenyl)benzene-1,4-diol + S-adenosyl-L-methionine = a 5-methoxy-2-methyl-3-(all-trans-polyprenyl)benzene-1,4-diol + S-adenosyl-L-homocysteine + H(+) [RHEA:28286]
  a 2-demethylmenaquinol + S-adenosyl-L-methionine = a menaquinol + S-adenosyl-L-homocysteine + H(+) [RHEA:42640]
Member: 3-demethylubiquinol 3-O-methyltransferase (EC 2.1.1.64); 2-polyprenyl-6-hydroxyphenol methylase (EC 2.1.1.222). Genes: ubiG (HUK38_10965, A0A839HE29), ubiG (HUK38_13030, A0A839HLC9)
  a 3-demethylubiquinol + S-adenosyl-L-methionine = a ubiquinol + S-adenosyl-L-homocysteine + H(+) [RHEA:44380]
  a 3-(all-trans-polyprenyl)benzene-1,2-diol + S-adenosyl-L-methionine = a 2-methoxy-6-(all-trans-polyprenyl)phenol + S-adenosyl-L-homocysteine + H(+) [RHEA:31411]
Other members. Genes: ubiJ (HUK38_04320, A0A839H6Y0), ubiU (HUK38_10500, A0A839HCF9), ubiB (HUK38_04325, A0A839HDI6), ubiV (HUK38_10495, A0A839HDT5), ubiK (HUK38_07770, A0A839HG99), ubiT (HUK38_09775, A0A839HIJ3)

Pathway: ubiquinone biosynthesis (cofactor biosynthesis) in Thiospirillum jenense.
